MapMan bin: Protein modification > phosphorylation
Species: Setaria italica
Database: MapMan bin assignment (PLAZA 5.0)
Identifier: 18.4
Parent bin: Protein modification
Child terms with annotated genes: Protein modification > phosphorylation > TKL protein kinase superfamily (798); Protein modification > phosphorylation > protein kinase (CDC7) (1); Protein modification > phosphorylation > protein kinase (Haspin) (1); Protein modification > phosphorylation > bifunctional protein kinase and mRNA endoribonuclease (IRE) (1); Protein modification > phosphorylation > protein kinase (NAK) (4); Protein modification > phosphorylation > protein kinase (NEK) (6); Protein modification > phosphorylation > protein kinase (SCY1) (1); Protein modification > phosphorylation > protein kinase (TTK) (1); Protein modification > phosphorylation > protein kinase (ULK) (6); Protein modification > phosphorylation > protein kinase (VPS15) (1); Protein modification > phosphorylation > protein kinase (WEE) (1); Protein modification > phosphorylation > STE protein kinase superfamily (51); Protein modification > phosphorylation > protein kinase (TLK) (1); Protein modification > phosphorylation > atypical protein kinase (RIO) (2); Protein modification > phosphorylation > atypical protein kinase (ABC1) (17); Protein modification > phosphorylation > bifunctional cGMP-dependent protein kinase and phosphatase (PKG) (1); Protein modification > phosphorylation > protein tyrosine phosphatase (PTP) superfamily (8); Protein modification > phosphorylation > protein serine/threonine phosphatase superfamily (111); Protein modification > phosphorylation > protein aspartate phosphatase superfamily (20); Protein modification > phosphorylation > protein dual-specifity phosphatase families (7); Protein modification > phosphorylation > CMGC protein kinase superfamily (70); Protein modification > phosphorylation > CK protein kinase superfamily (16); Protein modification > phosphorylation > CAMK protein kinase superfamily (93); Protein modification > phosphorylation > AGC protein kinase superfamily (29); Protein modification > phosphorylation > protein kinase (Aurora) (2); Protein modification > phosphorylation > protein kinase (BUB) (1); Protein modification > phosphorylation > protein kinase (BUD32) (1)

Protein modification > phosphorylation > TKL protein kinase superfamily (798):
Seita.8G004800, Seita.1G253500, Seita.8G089800, Seita.6G208700, Seita.9G084100, Seita.2G185000, Seita.5G313400, Seita.3G021500, Seita.7G062800, Seita.6G200900, Seita.2G402000, Seita.7G231400, Seita.8G018200, Seita.2G176500, Seita.2G381400, Seita.2G097400, Seita.9G300000, Seita.5G072100, Seita.4G197400, Seita.8G049600, Seita.4G126800, Seita.5G010500, Seita.4G230600, Seita.9G356900, Seita.9G480700,
Seita.1G233400, Seita.2G000900, Seita.9G031100, Seita.3G293400, Seita.7G252900, Seita.1G134400, Seita.1G273200, Seita.3G118800, Seita.5G121100, Seita.9G551300, Seita.1G368600, Seita.4G199300, Seita.2G026900, Seita.1G267800, Seita.4G233000, Seita.3G251200, Seita.3G009600, Seita.5G183200, Seita.8G179700, Seita.3G288700, Seita.J030600, Seita.3G081700, Seita.9G343900, Seita.3G202900, Seita.5G342500,
Seita.2G320400, Seita.5G292600, Seita.6G200800, Seita.2G025600, Seita.7G240600, Seita.5G181100, Seita.1G249800, Seita.5G319600, Seita.2G165600, Seita.8G056600, Seita.3G078800, Seita.3G383000, Seita.9G394900, Seita.9G445400, Seita.3G214300, Seita.3G123700, Seita.2G299900, Seita.1G239300, Seita.6G166800, Seita.1G110500, Seita.6G009500, Seita.2G088500, Seita.8G176800, Seita.3G279400, Seita.3G053500,
Seita.5G068100, Seita.2G097500, Seita.8G180000, Seita.5G339800, Seita.9G295800, Seita.3G194900, Seita.5G030900, Seita.8G217900, Seita.2G287400, Seita.9G533200, Seita.1G112100, Seita.9G227100, Seita.J023100, Seita.2G442600, Seita.5G146300, Seita.2G377800, Seita.5G205600, Seita.1G132600, Seita.8G090000, Seita.5G281500, Seita.4G039100, Seita.7G002200, Seita.3G004600, Seita.3G406000, Seita.7G237800,
Seita.1G032900, Seita.5G093200, Seita.4G125600, Seita.9G478500, Seita.1G332200, Seita.7G252800, Seita.8G037900, Seita.8G151900, Seita.7G263900, Seita.2G342100, Seita.1G372100, Seita.9G339300, Seita.8G086000, Seita.6G084700, Seita.5G045900, Seita.3G100800, Seita.6G102300, Seita.7G252200, Seita.4G058400, Seita.4G062400, Seita.9G480300, Seita.1G053800, Seita.4G046400, Seita.1G242000, Seita.9G072200,
Seita.7G237600, Seita.5G093900, Seita.4G035100, Seita.3G007600, Seita.2G147100, Seita.7G096000, Seita.1G206600, Seita.2G434300, Seita.5G265100, Seita.1G227500, Seita.4G270300, Seita.1G294400, Seita.7G252000, Seita.5G264800, Seita.2G135400, Seita.8G186000, Seita.4G101100, Seita.5G316200, Seita.9G245300, Seita.2G285400, Seita.1G085700, Seita.4G058600, Seita.1G055300, Seita.4G046600, Seita.6G069200,
Seita.1G243900, Seita.2G182200, Seita.2G141900, Seita.5G259500, Seita.2G062500, Seita.1G021400, Seita.4G207500, Seita.5G359300, Seita.7G062300, Seita.6G201100, Seita.2G139300, Seita.5G175800, Seita.4G286900, Seita.7G100100, Seita.4G229500, Seita.9G439200, Seita.3G075600, Seita.2G083400, Seita.2G340400, Seita.3G274600, Seita.2G114700, Seita.7G161900, Seita.1G025600, Seita.1G164800, Seita.8G157600,
Seita.5G359200, Seita.1G254600, Seita.2G299400, Seita.2G255700, Seita.8G157400, Seita.6G032600, Seita.7G045600, Seita.7G066400, Seita.1G069000, Seita.5G220500, Seita.3G266900, Seita.1G037300, Seita.2G199400, Seita.8G001700, Seita.8G220400, Seita.9G467800, Seita.2G219000, Seita.4G133500, Seita.1G034400, Seita.9G553200, Seita.1G085400, Seita.6G067100, Seita.9G250400, Seita.5G428100, Seita.6G117700,
Seita.1G230000, Seita.3G050700, Seita.6G035200, Seita.5G277200, Seita.1G128400, Seita.7G047700, Seita.8G109000, Seita.3G402100, Seita.3G200200, Seita.3G293300, Seita.7G178600, Seita.2G300000, Seita.4G087500, Seita.6G117300, Seita.8G089400, Seita.7G184200, Seita.4G231200, Seita.7G330300, Seita.2G109300, Seita.2G080700, Seita.5G190000, Seita.3G088700, Seita.5G091400, Seita.4G233500, Seita.2G271300,
Seita.4G130200, Seita.5G281400, Seita.1G178500, Seita.2G028800, Seita.1G152400, Seita.1G243500, Seita.3G090400, Seita.4G062500, Seita.1G370400, Seita.9G334400, Seita.6G103800, Seita.7G122300, Seita.3G048600, Seita.2G025500, Seita.8G152200, Seita.7G187500, Seita.3G074400, Seita.9G032500, Seita.2G037400, Seita.3G396700, Seita.5G404500, Seita.3G083300, Seita.8G085200, Seita.4G251500, Seita.4G061300,
Seita.6G107700, Seita.8G076700, Seita.7G294200, Seita.3G358600, Seita.8G051800, Seita.8G088200, Seita.7G180600, Seita.3G041700, Seita.6G227400, Seita.5G144200, Seita.9G295700, Seita.2G357100, Seita.5G203300, Seita.2G191800, Seita.4G186200, Seita.2G033100, Seita.9G299900, Seita.9G157900, Seita.8G088800, Seita.5G230600, Seita.5G345700, Seita.3G021600, Seita.9G296000, Seita.2G026100, Seita.3G334800,
Seita.6G253800, Seita.5G254600, Seita.2G001000, Seita.4G030800, Seita.8G152800, Seita.1G033000, Seita.1G228500, Seita.1G305000, Seita.4G019800, Seita.9G559900, Seita.2G025800, Seita.2G245500, Seita.5G444600, Seita.6G030000, Seita.8G232500, Seita.4G177200, Seita.5G439000, Seita.8G188100, Seita.6G204500, Seita.4G029300, Seita.1G085300, Seita.7G237300, Seita.9G570300, Seita.3G176400, Seita.3G096800,
Seita.1G120000, Seita.9G125200, Seita.5G358000, Seita.5G264300, Seita.1G169100, Seita.3G322000, Seita.9G239900, Seita.5G236600, Seita.6G188400, Seita.3G293600, Seita.1G060800, Seita.6G094100, Seita.6G213500, Seita.3G079900, Seita.4G058200, Seita.7G061600, Seita.2G067500, Seita.5G470700, Seita.9G071200, Seita.7G061900, Seita.9G014400, Seita.6G026900, Seita.8G185300, Seita.3G332000, Seita.6G117400,
Seita.3G300100, Seita.9G479300, Seita.7G095700, Seita.9G483300, Seita.5G265000, Seita.2G341700, Seita.7G265400, Seita.3G047600, Seita.5G240600, Seita.2G014800, Seita.8G089300, Seita.3G019900, Seita.8G063600, Seita.4G130100, Seita.2G398100, Seita.2G030300, Seita.1G338900, Seita.6G018200, Seita.2G299500, Seita.3G383300, Seita.4G199000, Seita.6G045800, Seita.5G415300, Seita.3G116700, Seita.5G408900,
Seita.2G240200, Seita.5G074100, Seita.1G345300, Seita.7G095600, Seita.3G250800, Seita.1G368900, Seita.1G118600, Seita.3G060400, Seita.7G074000, Seita.7G098800, Seita.5G444400, Seita.7G147800, Seita.8G089700, Seita.3G318100, Seita.9G414400, Seita.9G245700, Seita.4G124400, Seita.7G126400, Seita.7G252100, Seita.2G312000, Seita.5G362700, Seita.4G030600, Seita.8G242300, Seita.8G194000, Seita.8G100000,
Seita.9G344300, Seita.6G201200, Seita.3G267100, Seita.1G317500, Seita.9G557200, Seita.9G087600, Seita.4G230100, Seita.5G258200, Seita.4G030700, Seita.9G519100, Seita.9G073700, Seita.6G156200, Seita.9G239400, Seita.1G339100, Seita.1G243800, Seita.9G283800, Seita.9G540100, Seita.3G196300, Seita.9G113500, Seita.7G251500, Seita.9G074500, Seita.2G424900, Seita.5G075400, Seita.9G258500, Seita.6G130400,
Seita.2G027000, Seita.1G000100, Seita.5G110400, Seita.2G347300, Seita.7G272000, Seita.2G026000, Seita.1G234400, Seita.2G390100, Seita.1G364400, Seita.9G382600, Seita.3G291300, Seita.8G240100, Seita.3G262100, Seita.9G050800, Seita.6G201000, Seita.2G116400, Seita.5G290900, Seita.3G040400, Seita.8G175500, Seita.3G289000, Seita.8G051100, Seita.1G258300, Seita.5G362400, Seita.5G185800, Seita.7G237500,
Seita.2G306300, Seita.4G192400, Seita.5G239800, Seita.1G085600, Seita.6G206700, Seita.8G201000, Seita.1G162900, Seita.9G473500, Seita.2G342000, Seita.2G341800, Seita.3G314800, Seita.4G175900, Seita.9G463500, Seita.1G378000, Seita.1G024200, Seita.4G233100, Seita.1G069200, Seita.9G321600, Seita.5G261000, Seita.8G241900, Seita.9G416500, Seita.4G231800, Seita.2G348100, Seita.2G182000, Seita.3G324900,
Seita.5G336900, Seita.5G216400, Seita.9G437100, Seita.2G300500, Seita.2G365300, Seita.4G059000, Seita.4G015500, Seita.2G117800, Seita.6G164900, Seita.8G171900, Seita.8G002900, Seita.1G050900, Seita.7G185300, Seita.7G252400, Seita.3G102700, Seita.9G160500, Seita.7G077300, Seita.9G060300, Seita.8G049800, Seita.4G251200, Seita.5G154300, Seita.7G330000, Seita.8G118900, Seita.2G030500, Seita.3G021200,
Seita.1G243300, Seita.9G533800, Seita.4G229300, Seita.3G078900, Seita.4G279900, Seita.2G341300, Seita.9G382700, Seita.2G175800, Seita.4G060400, Seita.5G267200, Seita.8G178400, Seita.8G063200, Seita.2G439300, Seita.3G382300, Seita.5G023100, Seita.8G157700, Seita.1G164700, Seita.1G126900, Seita.5G264100, Seita.9G073200, Seita.7G213700, Seita.3G101800, Seita.4G147500, Seita.6G076100, Seita.9G339200,
Seita.9G361800, Seita.7G144800, Seita.9G332800, Seita.6G042800, Seita.6G162100, Seita.4G204300, Seita.2G342300, Seita.3G383500, Seita.9G019900, Seita.1G359100, Seita.2G341500, Seita.6G208900, Seita.5G313200, Seita.2G444400, Seita.7G252600, Seita.1G038500, Seita.6G034700, Seita.9G381900, Seita.2G340700, Seita.3G060600, Seita.9G038400, Seita.1G025400, Seita.3G123500, Seita.1G264400, Seita.1G041400,
Seita.8G180200, Seita.4G077700, Seita.9G314200, Seita.1G264800, Seita.5G002800, Seita.8G179600, Seita.1G216800, Seita.3G289100, Seita.7G168000, Seita.6G092500, Seita.9G447800, Seita.8G063300, Seita.5G016200, Seita.7G199600, Seita.9G161000, Seita.3G125300, Seita.4G051800, Seita.1G188900, Seita.7G251100, Seita.8G199200, Seita.5G068900, Seita.5G208200, Seita.2G299300, Seita.1G023400, Seita.8G084800,
Seita.6G210900, Seita.1G005400, Seita.4G109200, Seita.4G145900, Seita.5G198300, Seita.7G252300, Seita.9G413000, Seita.3G374200, Seita.3G021400, Seita.7G095800, Seita.5G342600, Seita.8G203600, Seita.2G083100, Seita.7G168300, Seita.4G122300, Seita.3G040500, Seita.7G329900, Seita.5G264500, Seita.3G402300, Seita.8G179500, Seita.8G022800, Seita.5G264700, Seita.9G300400, Seita.1G344600, Seita.2G365400,
Seita.5G360600, Seita.9G187200, Seita.8G071500, Seita.2G347200, Seita.6G068500, Seita.2G314200, Seita.3G006300, Seita.9G382800, Seita.8G240000, Seita.3G128400, Seita.4G182400, Seita.5G198400, Seita.1G207200, Seita.2G424500, Seita.7G210700, Seita.9G300100, Seita.3G300200, Seita.1G228400, Seita.9G115800, Seita.9G483900, Seita.5G264000, Seita.2G025900, Seita.3G202400, Seita.3G373900, Seita.6G200700,
Seita.5G120300, Seita.2G209400, Seita.9G180500, Seita.7G251300, Seita.3G240900, Seita.1G246000, Seita.8G235000, Seita.3G188800, Seita.3G209100, Seita.4G183100, Seita.9G382300, Seita.9G361900, Seita.7G178500, Seita.9G542300, Seita.5G317500, Seita.8G050400, Seita.9G240000, Seita.2G025700, Seita.3G190600, Seita.9G018600, Seita.2G220400, Seita.9G217400, Seita.5G056100, Seita.2G135600, Seita.5G191000,
Seita.3G392800, Seita.3G314300, Seita.7G334000, Seita.3G371700, Seita.6G023900, Seita.7G099200, Seita.9G028500, Seita.7G157500, Seita.8G112900, Seita.1G201600, Seita.9G373600, Seita.9G192500, Seita.7G283000, Seita.8G088900, Seita.2G221800, Seita.7G061500, Seita.8G151600, Seita.5G360800, Seita.2G269700, Seita.3G228900, Seita.5G384200, Seita.2G387200, Seita.9G299800, Seita.6G206800, Seita.4G206300,
Seita.9G558900, Seita.7G056100, Seita.4G043200, Seita.4G148200, Seita.7G061400, Seita.5G409000, Seita.9G486100, Seita.4G058500, Seita.6G022600, Seita.3G135400, Seita.5G137800, Seita.5G192600, Seita.5G342300, Seita.2G062400, Seita.3G178400, Seita.9G453100, Seita.8G046800, Seita.7G159400, Seita.2G054900, Seita.3G173800, Seita.5G000900, Seita.7G047200, Seita.8G160700, Seita.5G310800, Seita.7G017000,
Seita.8G019600, Seita.8G202700, Seita.6G096700, Seita.2G390900, Seita.6G018100, Seita.3G276300, Seita.9G029000, Seita.5G313500, Seita.1G232700, Seita.5G154400, Seita.6G194500, Seita.2G079600, Seita.2G358400, Seita.4G187200, Seita.3G047700, Seita.4G168500, Seita.2G340500, Seita.2G002700, Seita.7G281600, Seita.1G036800, Seita.5G203200, Seita.1G086800, Seita.2G293900, Seita.8G240200, Seita.5G400800,
Seita.9G458500, Seita.8G063100, Seita.4G086700, Seita.1G085500, Seita.1G243600, Seita.4G019900, Seita.8G152000, Seita.1G015900, Seita.7G287200, Seita.7G252500, Seita.5G059600, Seita.2G044400, Seita.2G132000, Seita.8G241700, Seita.J029300, Seita.7G128900, Seita.4G250000, Seita.4G281800, Seita.2G347100, Seita.9G338000, Seita.4G053300, Seita.6G172800, Seita.3G331900, Seita.2G025400, Seita.1G028700,
Seita.2G341900, Seita.1G085800, Seita.3G157100, Seita.3G236700, Seita.8G097800, Seita.7G222400, Seita.8G179900, Seita.8G088700, Seita.8G093700, Seita.5G202700, Seita.2G365200, Seita.3G065800, Seita.4G019700, Seita.5G164600, Seita.5G411100, Seita.1G171700, Seita.9G111400, Seita.5G337800, Seita.2G365100, Seita.9G414700, Seita.1G037000, Seita.3G204200, Seita.8G042900, Seita.7G134000, Seita.1G058700,
Seita.9G524500, Seita.7G207700, Seita.7G237400, Seita.8G104000, Seita.5G267900, Seita.2G340600, Seita.9G031000, Seita.7G239900, Seita.1G119700, Seita.3G353800, Seita.1G021900, Seita.3G148600, Seita.9G369200, Seita.4G186700, Seita.9G363500, Seita.9G195000, Seita.4G133600, Seita.3G393000, Seita.8G172100, Seita.5G313300, Seita.2G177600, Seita.8G153000, Seita.7G106000, Seita.9G240100, Seita.4G205200,
Seita.9G516200, Seita.7G168200, Seita.7G062400, Seita.4G126700, Seita.5G059700, Seita.3G010300, Seita.5G312500, Seita.6G219400, Seita.1G050800, Seita.9G253800, Seita.4G230400, Seita.4G007600, Seita.7G251700, Seita.2G076800, Seita.7G232900, Seita.7G012000, Seita.1G114700, Seita.2G299700, Seita.3G021000, Seita.4G046500, Seita.7G062700, Seita.9G422400, Seita.5G142600

Protein modification > phosphorylation > protein kinase (CDC7) (1):
- Seita.9G319400

Protein modification > phosphorylation > protein kinase (Haspin) (1):
- Seita.2G406200

Protein modification > phosphorylation > bifunctional protein kinase and mRNA endoribonuclease (IRE) (1):
Seita.2G310300

Protein modification > phosphorylation > protein kinase (NAK) (4):
Seita.1G215100, Seita.2G155200, Seita.2G164100, Seita.2G190200

Protein modification > phosphorylation > protein kinase (NEK) (6):
- Seita.1G214200
- Seita.2G050900
- Seita.3G226000
- Seita.3G381600
- Seita.5G392400
- Seita.9G161800

Protein modification > phosphorylation > protein kinase (SCY1) (1):
Seita.5G226600

Protein modification > phosphorylation > protein kinase (TTK) (1):
Seita.9G123800

Protein modification > phosphorylation > protein kinase (ULK) (6):
Seita.9G562100, Seita.3G006400, Seita.4G085900, Seita.2G440500, Seita.5G056000, Seita.9G459800

Protein modification > phosphorylation > protein kinase (VPS15) (1):
Seita.1G351600

Protein modification > phosphorylation > protein kinase (WEE) (1):
Seita.1G095100

Protein modification > phosphorylation > STE protein kinase superfamily (51):
- Seita.1G064300
- Seita.1G144700
- Seita.1G193500
- Seita.1G265000
- Seita.1G269400
- Seita.1G307400
- Seita.1G307500
- Seita.1G334100
- Seita.1G345400
- Seita.1G347900
- Seita.2G013400
- Seita.2G060400
- Seita.2G180600
- Seita.2G194500
- Seita.2G325900
- Seita.2G362600
- Seita.2G369800
- Seita.3G025400
- Seita.3G062300
- Seita.3G067900
- Seita.3G160700
- Seita.3G160800
- Seita.3G312800
- Seita.4G036300
- Seita.4G043500
- Seita.4G148100
- Seita.5G221100
- Seita.5G231200
- Seita.5G284300
- Seita.5G284400
- Seita.5G284500
- Seita.5G301500
- Seita.6G150200
- Seita.6G160700
- Seita.7G104200
- Seita.7G196800
- Seita.7G294800
- Seita.7G300700
- Seita.8G014000
- Seita.8G041800
- Seita.8G101200
- Seita.9G080300
- Seita.9G088100
- Seita.9G117500
- Seita.9G117700
- Seita.9G124900
- Seita.9G190400
- Seita.9G440300
- Seita.9G454900
- Seita.9G484700
- Seita.9G569600

Protein modification > phosphorylation > protein kinase (TLK) (1):
Seita.9G091300

Protein modification > phosphorylation > atypical protein kinase (RIO) (2):
- Seita.6G223100
- Seita.5G407900

Protein modification > phosphorylation > atypical protein kinase (ABC1) (17):
Seita.2G351300, Seita.2G088100, Seita.5G153400, Seita.4G242000, Seita.8G148000, Seita.9G129000, Seita.1G358100, Seita.2G153300, Seita.2G125900, Seita.3G286600, Seita.8G095300, Seita.1G206500, Seita.7G257500, Seita.4G005600, Seita.3G025100, Seita.5G418600, Seita.1G365200

Protein modification > phosphorylation > bifunctional cGMP-dependent protein kinase and phosphatase (PKG) (1):
- Seita.1G126400

Protein modification > phosphorylation > protein tyrosine phosphatase (PTP) superfamily (8):
Seita.1G335000, Seita.2G148600, Seita.3G304100, Seita.4G084300, Seita.6G244600, Seita.7G285200, Seita.7G290000, Seita.8G056800

Protein modification > phosphorylation > protein serine/threonine phosphatase superfamily (111):
Seita.6G023300, Seita.3G153600, Seita.1G275500, Seita.9G340800, Seita.4G053300, Seita.2G231400, Seita.1G014100, Seita.9G337800, Seita.4G226100, Seita.9G253500, Seita.6G199600, Seita.4G282200, Seita.4G061600, Seita.7G213000, Seita.5G228900, Seita.7G267100, Seita.3G164700, Seita.3G064500, Seita.9G527100, Seita.5G257700, Seita.4G233200, Seita.5G161900, Seita.8G167600, Seita.4G195000, Seita.9G497500,
Seita.7G231800, Seita.3G024300, Seita.4G245500, Seita.4G131400, Seita.1G159200, Seita.5G279300, Seita.9G023500, Seita.2G161900, Seita.3G139000, Seita.5G272900, Seita.1G353300, Seita.2G153400, Seita.9G082200, Seita.5G158700, Seita.9G453000, Seita.1G088700, Seita.9G223500, Seita.2G305200, Seita.5G029600, Seita.1G032000, Seita.7G248200, Seita.8G074800, Seita.9G014900, Seita.4G052700, Seita.2G292900,
Seita.1G054500, Seita.4G175400, Seita.9G554600, Seita.1G031900, Seita.6G005300, Seita.9G459500, Seita.6G080600, Seita.9G460200, Seita.8G017500, Seita.9G547600, Seita.3G390500, Seita.2G441200, Seita.6G000100, Seita.7G269000, Seita.7G119300, Seita.9G440500, Seita.9G260100, Seita.2G103700, Seita.1G006000, Seita.2G177500, Seita.3G157800, Seita.7G051400, Seita.9G033200, Seita.7G021400, Seita.9G390700,
Seita.1G369000, Seita.7G117000, Seita.3G103900, Seita.8G081700, Seita.4G167900, Seita.1G063200, Seita.7G275800, Seita.5G180000, Seita.3G037600, Seita.2G325700, Seita.2G355800, Seita.1G203100, Seita.7G085000, Seita.3G126400, Seita.5G379400, Seita.9G156000, Seita.1G278800, Seita.9G376000, Seita.4G238600, Seita.3G059000, Seita.7G143600, Seita.5G214000, Seita.1G032500, Seita.7G329500, Seita.3G121900,
Seita.3G073200, Seita.9G047400, Seita.6G208400, Seita.3G273200, Seita.5G126100, Seita.1G235500, Seita.6G171100, Seita.1G051700, Seita.9G139200, Seita.3G052200, Seita.9G433400

Protein modification > phosphorylation > protein aspartate phosphatase superfamily (20):
Seita.3G211900 Seita.5G387600 Seita.1G350800 Seita.1G350500 Seita.5G261400 Seita.5G399100 Seita.8G133700 Seita.5G369800 Seita.3G131200 Seita.3G181800 Seita.4G007800 Seita.5G235500 Seita.3G255800 Seita.9G087900 Seita.5G327200 Seita.2G142300 Seita.3G073400 Seita.7G013100 Seita.7G176900 Seita.1G248600

Protein modification > phosphorylation > protein dual-specifity phosphatase families (7):
- Seita.1G298900
- Seita.3G061100
- Seita.4G136400
- Seita.5G022800
- Seita.5G161300
- Seita.8G021600
- Seita.J000700

Protein modification > phosphorylation > CMGC protein kinase superfamily (70):
Seita.1G023300, Seita.1G089400, Seita.1G095300, Seita.1G106800, Seita.1G196600, Seita.1G218800, Seita.1G222400, Seita.1G286800, Seita.1G287700, Seita.2G004600, Seita.2G130800, Seita.2G300800, Seita.2G311200, Seita.2G322400, Seita.2G376800, Seita.2G424100, Seita.3G052100, Seita.3G058000, Seita.3G136100, Seita.3G145200, Seita.3G158600, Seita.3G203200, Seita.3G211800, Seita.3G254400, Seita.3G256400,
Seita.3G364300, Seita.3G409300, Seita.4G012300, Seita.4G049800, Seita.4G069900, Seita.4G161200, Seita.4G177000, Seita.4G243400, Seita.4G273900, Seita.5G029400, Seita.5G060800, Seita.5G142400, Seita.5G145300, Seita.5G166700, Seita.5G210100, Seita.5G235700, Seita.5G241700, Seita.5G261300, Seita.5G369600, Seita.5G374400, Seita.5G435600, Seita.5G459300, Seita.6G013100, Seita.6G056700, Seita.6G085900,
Seita.7G146600, Seita.7G185600, Seita.7G226200, Seita.7G274900, Seita.7G304300, Seita.8G011000, Seita.8G081200, Seita.9G017600, Seita.9G080800, Seita.9G081600, Seita.9G092600, Seita.9G114000, Seita.9G120400, Seita.9G305100, Seita.9G318000, Seita.9G344000, Seita.9G349600, Seita.9G404800, Seita.9G444100, Seita.9G565400

Protein modification > phosphorylation > CK protein kinase superfamily (16):
Seita.1G125800, Seita.1G238600, Seita.1G359900, Seita.2G047000, Seita.3G114300, Seita.3G121100, Seita.3G409100, Seita.5G007800, Seita.5G140500, Seita.5G205700, Seita.5G289900, Seita.5G314800, Seita.5G335600, Seita.7G165300, Seita.9G059100, Seita.9G223800

Protein modification > phosphorylation > CAMK protein kinase superfamily (93):
Seita.2G239800, Seita.3G128600, Seita.6G186000, Seita.1G190000, Seita.9G169200, Seita.9G394000, Seita.1G379000, Seita.9G135600, Seita.3G053800, Seita.4G221700, Seita.1G358900, Seita.5G190200, Seita.5G325500, Seita.2G408800, Seita.5G353900, Seita.8G172100, Seita.J025400, Seita.7G181800, Seita.4G278800, Seita.9G422900, Seita.3G230400, Seita.5G325400, Seita.9G194400, Seita.9G411700, Seita.2G405500,
Seita.9G004700, Seita.5G231500, Seita.1G102100, Seita.7G312800, Seita.7G213200, Seita.2G438900, Seita.5G431400, Seita.2G357800, Seita.9G341400, Seita.2G394500, Seita.3G093600, Seita.9G557900, Seita.5G145700, Seita.3G195400, Seita.4G016900, Seita.9G379000, Seita.2G331100, Seita.3G196200, Seita.7G082200, Seita.5G145900, Seita.3G168800, Seita.9G043400, Seita.6G230300, Seita.7G311200, Seita.3G369900,
Seita.5G255500, Seita.3G362700, Seita.7G070300, Seita.7G197700, Seita.7G300300, Seita.6G163200, Seita.9G442000, Seita.2G111700, Seita.9G062700, Seita.7G100500, Seita.7G167900, Seita.5G237800, Seita.3G197500, Seita.8G003400, Seita.9G318200, Seita.5G395400, Seita.2G271700, Seita.5G031200, Seita.1G065400, Seita.2G439100, Seita.2G432000, Seita.1G275600, Seita.5G305000, Seita.8G051100, Seita.3G003200,
Seita.3G116100, Seita.3G285000, Seita.2G206200, Seita.9G555600, Seita.8G021300, Seita.1G079400, Seita.9G079800, Seita.3G211700, Seita.2G039100, Seita.8G014400, Seita.2G032200, Seita.9G424000, Seita.5G364100, Seita.5G369300, Seita.7G286900, Seita.9G062400, Seita.8G051500, Seita.2G392700

Protein modification > phosphorylation > AGC protein kinase superfamily (29):
- Seita.3G322200
- Seita.1G127600
- Seita.9G223900
- Seita.1G301900
- Seita.7G334300
- Seita.3G108600
- Seita.5G133300
- Seita.3G183200
- Seita.2G434500
- Seita.9G414100
- Seita.8G089900
- Seita.9G119100
- Seita.6G193100
- Seita.3G384200
- Seita.3G083000
- Seita.2G252400
- Seita.7G145300
- Seita.2G151300
- Seita.4G127700
- Seita.2G156500
- Seita.5G397300
- Seita.2G244200
- Seita.3G388100
- Seita.5G123400
- Seita.7G046200
- Seita.8G001400
- Seita.6G203800
- Seita.7G089100
- Seita.9G320100

Protein modification > phosphorylation > protein kinase (Aurora) (2):
- Seita.5G135600
- Seita.2G391700

Protein modification > phosphorylation > protein kinase (BUB) (1):
- Seita.2G326500

Protein modification > phosphorylation > protein kinase (BUD32) (1):
Seita.9G265900
